Dimethylallyl diphosphate biosynthesis in Corynebacterium resistens DSM 45100

Class: Isoprenoid biosynthesis. Proteins placed by automatic annotation (unreviewed entries).

Sub-pathway: dimethylallyl diphosphate from (2E)-4-hydroxy-3-methylbutenyl diphosphate
Step 1 of 1: 4-hydroxy-3-methylbut-2-enyl diphosphate reductase (EC 1.17.7.4). Genes: ispH (CRES_1585, F8E067)
  isopentenyl diphosphate + 2 oxidized [2Fe-2S]-[ferredoxin] + H2O = (2E)-4-hydroxy-3-methylbut-2-enyl diphosphate + 2 reduced [2Fe-2S]-[ferredoxin] + 2 H(+) [RHEA:24488]
  dimethylallyl diphosphate + 2 oxidized [2Fe-2S]-[ferredoxin] + H2O = (2E)-4-hydroxy-3-methylbut-2-enyl diphosphate + 2 reduced [2Fe-2S]-[ferredoxin] + 2 H(+) [RHEA:24825]
